Lipid IV(A) biosynthesis in Algibacter lectus

Class: Glycolipid biosynthesis. Proteins placed by automatic annotation (unreviewed entries).

Sub-pathway: lipid IV(A) from (3R)-3-hydroxytetradecanoyl-[acyl-carrier-protein] and UDP-N-acetyl-alpha-D-glucosamine
Step 2 of 6: UDP-3-O-acyl-N-acetylglucosamine deacetylase (EC 3.5.1.108); 3-hydroxyacyl-[acyl-carrier-protein] dehydratase (EC 4.2.1.59). Genes: lpxC (DFQ06_0582, A0A4R8MD02)
  a UDP-3-O-[(3R)-3-hydroxyacyl]-N-acetyl-alpha-D-glucosamine + H2O = a UDP-3-O-[(3R)-3-hydroxyacyl]-alpha-D-glucosamine + acetate [RHEA:67816]
  a (3R)-hydroxyacyl-[ACP] = a (2E)-enoyl-[ACP] + H2O [RHEA:13097]
Step 6 of 6: tetraacyldisaccharide 4'-kinase (EC 2.7.1.130). Genes: lpxK (DFQ06_3852, A0A4R8M888)
  a lipid A disaccharide + ATP = a lipid IVA + ADP + H(+) [RHEA:67840]
